DNA damage response > nucleotide excision repair (NER) > transcription-coupled nucleotide excision repair (TC-NER) > DNA repair protein (CSB/ERCC6)
Oryza sativa ssp. japonica, MapMan bin assignment (PLAZA 5.0)

Identifier: 14.6.2.2
Parent bin: DNA damage response > nucleotide excision repair (NER) > transcription-coupled nucleotide excision repair (TC-NER)

Genes assigned to this bin (1):
- CSB (DNA excision repair protein CSB-like)
